# Vesicle trafficking > autophagosome formation > ATG1-13 autophagosome assembly control complex > ATG13 accessory component

Organism: Arabidopsis thaliana
Source: MapMan bin assignment (Mercator4 X4, Ensembl Plants 39)

Genes assigned to this bin (2):
- AT3G18770 (Autophagy-related protein 13)
- ATG13 (Autophagy-related protein 13)

Identifier: 22.5.1.2
Parent bin: Vesicle trafficking > autophagosome formation > ATG1-13 autophagosome assembly control complex
